Organism: Dyadobacter sediminis. Proteins placed by automatic annotation (unreviewed entries).

Sub-pathway: CDP-diacylglycerol from sn-glycerol 3-phosphate
Step 3 of 3: phosphatidate cytidylyltransferase (EC 2.7.7.41). Genes: FEM55_08725 (A0A5R9KDW0)
  a 1,2-diacyl-sn-glycero-3-phosphate + CTP + H(+) = a CDP-1,2-diacyl-sn-glycerol + diphosphate [RHEA:16229]

Pathway: CDP-diacylglycerol biosynthesis (phospholipid metabolism) in Dyadobacter sediminis.
